One subsystem of Gut microbiome atlas model msp_0187, a genome-scale metabolic model of Bacteroides togonis (metagenomic species pangenome msp_0187): 16 reactions.
The model file names no subsystems; reactions are grouped by the subsystem or pathway that their identifiers have in BiGG, VMH, KEGG or MetaCyc, so a group may be only a fragment of its pathway.

1. (R)-Mevalonate:NAD+ oxidoreductase (CoA-acetylating), EC 1.1.1.88
   2 NAD + CoA + Mevalonic acid <=> 2 NADH + 2 H+ + HMG-CoA  (cytosol)

2. ATP:(R)-5-phosphomevalonate phosphotransferase, EC 2.7.4.2
   ATP + 5-phosphomevalonate <=> ADP + 5-diphosphomevalonate  (cytosol)

3. ATP:(R)-5-diphosphomevalonate carboxy-lyase (dehydrating), EC 4.1.1.33
   ATP + 5-diphosphomevalonate => ADP + Phosphate + CO2 + Isopentenyldiphosphate  (cytosol)

4. Isopentenyl-diphosphate delta3-delta2-isomerase, EC 5.3.3.2
   Isopentenyldiphosphate <=> DMAPP  (cytosol)

5. Dimethylallyl-diphosphate:isopentenyl-diphosphate, EC 2.5.1.1, 2.5.1.10, 2.5.1.29
   Isopentenyldiphosphate + DMAPP => PPi + Geranyldiphosphate  (cytosol)

6. Geranyl-diphosphate:isopentenyl-diphosphate geranyltrans-transferase, EC 2.5.1.1, 2.5.1.10, 2.5.1.29
   Isopentenyldiphosphate + Geranyldiphosphate => PPi + Farnesyldiphosphate  (cytosol)

7. trans,trans-Farnesyl-diphosphate:isopentenyl-diphosphate, EC 2.5.1.29
   Isopentenyldiphosphate + Farnesyldiphosphate => PPi + Geranylgeranyl diphosphate  (cytosol)

8. Hexaprenyl-pyrophosphate-synthase, EC 2.5.1.83
   3 Isopentenyldiphosphate + Farnesyldiphosphate => 3 PPi + all-trans-Hexaprenyl diphosphate  (cytosol)

9. di-trans,poly-cis-Decaprenyl-diphosphate:isopentenyl-diphosphate, EC 2.5.1.31
   7 Isopentenyldiphosphate + trans,trans,cis-Geranylgeranyl diphosphate => 7 PPi + Bactoprenyl diphosphate  (cytosol)

10. CTP: 2-C-Methyl-D-erythritol 4-phosphate cytidylyltransferase, EC 2.7.7.60
   CTP + 2-C-methyl-D-erythritol4-phosphate <=> PPi + 4--cytidine5-diphospho-2-C-methyl-D-erythritol  (cytosol)

11. ATP: 4-(Cytidine 5'-diphospho)-2-C-methyl-D-erythritol, EC 2.7.1.148
   ATP + 4--cytidine5-diphospho-2-C-methyl-D-erythritol <=> ADP + 2-phospho-4--cytidine5-diphospho-2-C-methyl-D-erythritol  (cytosol)

12. 2-Phospho-4-(cytidine 5'-diphospho)-2-C-methyl-D-erythritol, EC 4.6.1.12
   CMP + 2-C-methyl-D-erythritol2-4-cyclodiphosphate => 2-phospho-4--cytidine5-diphospho-2-C-methyl-D-erythritol  (cytosol)

13. 1-Deoxy-D-xylulose-5-phosphate isomeroreductase, EC 1.1.1.267
   NADP + 2-C-methyl-D-erythritol4-phosphate <=> NADPH + H+ + 1-deoxy-D-xylulose5-phosphate  (cytosol)

14. (E)-4-hydroxy-3-methylbut-2-en-1-yl-diphosphate:oxidized ferredoxinoxidoreductase (hydrating), EC 1.17.7.1
   2-C-methyl-D-erythritol2-4-cyclodiphosphate + 2 Reducedferredoxin <=> H2O + 1-Hydroxy-2-methyl-2-butenyl 4-diphosphate + 2 Oxidizedferredoxin  (cytosol)

15. isopentenyl-diphosphate:NAD(P)+ oxidoreductase, EC 1.17.1.2
   NADPH + H+ + 1-Hydroxy-2-methyl-2-butenyl 4-diphosphate => H2O + NADP + Isopentenyldiphosphate  (cytosol)

16. 1-hydroxy-2-methyl-2-(E)-butenyl 4-diphosphate reductase (dmpp), EC 1.17.1.2
   NADH + H+ + 1-Hydroxy-2-methyl-2-butenyl 4-diphosphate => H2O + NAD + DMAPP  (cytosol)

Subsystem: Terpenoid backbone biosynthesis